# Nicotinate and nicotinamide metabolism - Streptococcus canis
KEGG pathway scai00760
Organism: Streptococcus canis (Prokaryotes > Bacteria > Bacilli > Streptococcus)
Derived from the reference map by orthology, which does not show that the pathway is active here.
Class: Metabolism > Metabolism of cofactors and vitamins

Reactions:
Nicotinate D-ribonucleotide <=> Deamino-NAD+. ATP + Nicotinate D-ribonucleotide <=> Diphosphate + Deamino-NAD+ (R03005, EC 2.7.7.18). Catalysed by nicotinate-nucleotide adenylyltransferase: nadD (NCTC12191_00185).
Deamino-NAD+ => NAD+. ATP + Deamino-NAD+ + Ammonia <=> AMP + Diphosphate + NAD+ (R00189, EC 6.3.1.5). Catalysed by NAD+ synthase: nadE (NCTC12191_01102).
Succinate semialdehyde => Succinate. Succinate semialdehyde + NAD+ + H2O <=> Succinate + NADH + H+ (R00713, EC 1.2.1.16). Catalysed by succinate-semialdehyde dehydrogenase / glutarate-semialdehyde dehydrogenase: gabD (NCTC12191_01769).
Succinate semialdehyde => Succinate. Succinate semialdehyde + NADP+ + H2O <=> Succinate + NADPH + H+ (R00714, EC 1.2.1.16, 1.2.1.79). Catalysed by succinate-semialdehyde dehydrogenase / glutarate-semialdehyde dehydrogenase: gabD.
Nicotinate D-ribonucleotide <=> Nicotinate. Nicotinate D-ribonucleotide + Diphosphate + ADP + Orthophosphate <=> Nicotinate + 5-Phospho-alpha-D-ribose 1-diphosphate + ATP + H2O + H+ (R01724, EC 6.3.4.21). Catalysed by nicotinate phosphoribosyltransferase: NCTC12191_01101.
Nicotinate D-ribonucleotide => Nicotinate D-ribonucleoside. Nicotinate D-ribonucleotide + H2O <=> Nicotinate D-ribonucleoside + Orthophosphate (R03346, EC 3.1.3.5). Catalysed by 5'-nucleotidase: yhcR (NCTC12191_01816).
Nicotinate D-ribonucleoside <=> Nicotinate. Nicotinate D-ribonucleoside + Orthophosphate <=> Nicotinate + alpha-D-Ribose 1-phosphate + H+ (R02295, EC 2.4.2.1). Catalysed by purine-nucleoside phosphorylase: punA (NCTC12191_01487); purine-nucleoside phosphorylase: deoD2 (NCTC12191_01488).
NAD+ => Nicotinamide. NAD+ + H2O <=> Nicotinamide + ADP-ribose (R00102, EC 3.2.2.5). Catalysed by NAD+ glycohydrolase: NCTC12191_01452.
Nicotinamide D-ribonucleotide <=> NAD+. ATP + Nicotinamide D-ribonucleotide <=> Diphosphate + NAD+ (R00137, EC 2.7.7.18). Catalysed by nicotinate-nucleotide adenylyltransferase: nadD.
NAD+ => NADP+. ATP + NAD+ <=> ADP + NADP+ (R00104, EC 2.7.1.23). Catalysed by NAD+ kinase: ppnK (NCTC12191_01544).
Nicotinamide D-ribonucleotide => Nicotinamide-beta-riboside. Nicotinamide D-ribonucleotide + H2O <=> Nicotinamide-beta-riboside + Orthophosphate (R02323, EC 3.1.3.5). Catalysed by 5'-nucleotidase: yhcR.
Nicotinamide-beta-riboside <=> Nicotinamide. Nicotinamide-beta-riboside + Orthophosphate <=> Nicotinamide + alpha-D-Ribose 1-phosphate (R02294, EC 2.4.2.1). Catalysed by purine-nucleoside phosphorylase: punA; purine-nucleoside phosphorylase: deoD2.
